L-methionine biosynthesis via de novo pathway in Pseudazoarcus pumilus

Class: Amino-acid biosynthesis. Proteins placed by automatic annotation (unreviewed entries).

Sub-pathway: L-homoserine from L-aspartate
Step 1 of 3: aspartate kinase (EC 2.7.2.4). Genes: C0099_09615 (A0A2I6S7D9)
  L-aspartate + ATP = 4-phospho-L-aspartate + ADP [RHEA:23776]
Step 2 of 3: aspartate-semialdehyde dehydrogenase (EC 1.2.1.11). Genes: asd (C0099_07175, A0A2I6S646)
  L-aspartate 4-semialdehyde + phosphate + NADP(+) = 4-phospho-L-aspartate + NADPH + H(+) [RHEA:24284]

Sub-pathway: O-succinyl-L-homoserine from L-homoserine
Step 1 of 1: homoserine O-succinyltransferase (EC 2.3.1.46). Genes: metXS (C0099_15695, A0A2I6SAH0)
  L-homoserine + succinyl-CoA = O-succinyl-L-homoserine + CoA [RHEA:22008]

Sub-pathway: L-homocysteine from O-succinyl-L-homoserine
Step 1 of 1. Genes: metZ (C0099_07235, A0A2I6S659)
  O-succinyl-L-homoserine + hydrogen sulfide = L-homocysteine + succinate [RHEA:27826]

Sub-pathway: L-methionine from L-homocysteine (MetE route)
Step 1 of 1: 5-methyltetrahydropteroyltriglutamate--homocysteine S-methyltransferase (EC 2.1.1.14). Genes: metE (C0099_01410, A0A2I6S3B1)
  5-methyltetrahydropteroyltri-L-glutamate + L-homocysteine = tetrahydropteroyltri-L-glutamate + L-methionine [RHEA:21196]

Sub-pathway: L-methionine from L-homocysteine (MetH route)
Step 1 of 1: methionine synthase (EC 2.1.1.13). Genes: C0099_14390 (A0A2I6S9T7)
  (6S)-5-methyl-5,6,7,8-tetrahydrofolate + L-homocysteine = (6S)-5,6,7,8-tetrahydrofolate + L-methionine [RHEA:11172]

Not placed at a step:
Other members. Genes: C0099_09020 (A0A2I6S724)
